Protein translocation > plasmodesmata intercellular trafficking > regulatory protein (SIEL)
Selaginella moellendorffii, MapMan bin assignment (PLAZA 5.0)

Identifier: 23.6.1
Parent bin: Protein translocation > plasmodesmata intercellular trafficking

Genes assigned to this bin (1):
- SMO351G0194
